Cellular respiration > oxidative phosphorylation > NADH dehydrogenase complex > non-core modules > alpha subcomplex
Petunia axillaris, MapMan bin assignment (PLAZA 5.0)

Identifier: 2.4.1.4.1
Parent bin: Cellular respiration > oxidative phosphorylation > NADH dehydrogenase complex > non-core modules
Child terms with annotated genes: Cellular respiration > oxidative phosphorylation > NADH dehydrogenase complex > non-core modules > alpha subcomplex > component NDUFA13 (1); Cellular respiration > oxidative phosphorylation > NADH dehydrogenase complex > non-core modules > alpha subcomplex > component NDUFA2 (1); Cellular respiration > oxidative phosphorylation > NADH dehydrogenase complex > non-core modules > alpha subcomplex > component NDUFA3 (2); Cellular respiration > oxidative phosphorylation > NADH dehydrogenase complex > non-core modules > alpha subcomplex > component NDUFA5 (1); Cellular respiration > oxidative phosphorylation > NADH dehydrogenase complex > non-core modules > alpha subcomplex > component NDUFA6 (2); Cellular respiration > oxidative phosphorylation > NADH dehydrogenase complex > non-core modules > alpha subcomplex > component NDUFA7 (3); Cellular respiration > oxidative phosphorylation > NADH dehydrogenase complex > non-core modules > alpha subcomplex > component NDUFA8 (1); Cellular respiration > oxidative phosphorylation > NADH dehydrogenase complex > non-core modules > alpha subcomplex > component NDUFA9 (1); Cellular respiration > oxidative phosphorylation > NADH dehydrogenase complex > non-core modules > alpha subcomplex > component NDUFA12 (1)

Cellular respiration > oxidative phosphorylation > NADH dehydrogenase complex > non-core modules > alpha subcomplex > component NDUFA13 (1):
Peaxi162Scf00047g01619

Cellular respiration > oxidative phosphorylation > NADH dehydrogenase complex > non-core modules > alpha subcomplex > component NDUFA2 (1):
Peaxi162Scf00679g00133

Cellular respiration > oxidative phosphorylation > NADH dehydrogenase complex > non-core modules > alpha subcomplex > component NDUFA3 (2):
Peaxi162Scf00716g00037, Peaxi162Scf00345g00122

Cellular respiration > oxidative phosphorylation > NADH dehydrogenase complex > non-core modules > alpha subcomplex > component NDUFA5 (1):
Peaxi162Scf00444g00034

Cellular respiration > oxidative phosphorylation > NADH dehydrogenase complex > non-core modules > alpha subcomplex > component NDUFA6 (2):
Peaxi162Scf00062g02216, Peaxi162Scf01042g00115

Cellular respiration > oxidative phosphorylation > NADH dehydrogenase complex > non-core modules > alpha subcomplex > component NDUFA7 (3):
Peaxi162Scf00166g00046, Peaxi162Scf00991g00013, Peaxi162Scf00991g00114

Cellular respiration > oxidative phosphorylation > NADH dehydrogenase complex > non-core modules > alpha subcomplex > component NDUFA8 (1):
Peaxi162Scf00620g00918

Cellular respiration > oxidative phosphorylation > NADH dehydrogenase complex > non-core modules > alpha subcomplex > component NDUFA9 (1):
Peaxi162Scf00043g00251

Cellular respiration > oxidative phosphorylation > NADH dehydrogenase complex > non-core modules > alpha subcomplex > component NDUFA12 (1):
Peaxi162Scf00745g00854
